EMBL GEMs Helicobacter ailurogastricus: Vitamins and Cofactor Biosynthesis
Organism: Helicobacter ailurogastricus
8 reactions and 5 genes.
The model file names no subsystems; reactions are grouped by the subsystem or pathway that their identifiers have in BiGG, VMH, KEGG or MetaCyc, so a group may be only a fragment of its pathway.

- Chorismate + H+ + IMP + Phosphoenolpyruvate → CO2 + 2 Phosphate + Pyruvate + Futalosine in the cytosol. Futalosine synthase, no gene assigned.
- H2O + Futalosine → Hypoxanthine + De-hypoxanthine futalosine in the cytosol. Futalosine hydrolase (EC 3.2.2.26), no gene assigned.
- 2 S-Adenosyl-L-methionine + 2 Flavodoxin reduced + De-hypoxanthine futalosine → 2 5'-Deoxyadenosine + 2 Flavodoxin semi oxidized + 2 L-Methionine + Cyclic de-hypoxanthine futalosine in the cytosol. Dehypoxanthinylfutalosine cyclase, encoded by mqnE or HAL07_RS07555.
- Cyclic de-hypoxanthine futalosine → 1,4-Dihydroxy-2-naphthoate + D-Glyceraldehyde in the cytosol. 1,4-dihydroxy-6-naphthoate synthase, encoded by HAL07_RS07510.
- 4-Amino-5-hydroxymethyl-2-methylpyrimidine + CTP → 4-Amino-2-methyl-5-phosphomethylpyrimidine + CDP + H+ in the cytosol. Hydroxymethylpyrimidine kinase (CTP), encoded by thiE.
- 4-Amino-5-hydroxymethyl-2-methylpyrimidine + UTP → 4-Amino-2-methyl-5-phosphomethylpyrimidine + H+ + UDP in the cytosol. Hydroxymethylpyrimidine kinase (UTP), encoded by thiE.
- 4-Amino-5-hydroxymethyl-2-methylpyrimidine + GTP → 4-Amino-2-methyl-5-phosphomethylpyrimidine + GDP + H+ in the cytosol. Hydroxymethylpyrimidine kinase (GTP), encoded by thiE.
- D-4'-Phosphopantothenate + CTP + L-Cysteine → N-((R)-4-Phosphopantothenoyl)-L-cysteine + CDP + H+ + Phosphate in the cytosol. Phosphopantothenate-cysteine ligase (EC 6.3.2.5), encoded by coaBC.

Genes: HAL07_RS07510, mqnE, HAL07_RS07555, thiE, coaBC